Organism: Anthoceros agrestis
Source: MapMan bin assignment (PLAZA 5.0)

Genes assigned to this bin (1):
- AagrBONN_evm.TU.Sc2ySwM_368.1562

MapMan bin: Protein modification > phosphorylation > TKL protein kinase superfamily > protein kinase (C-Lectin)
Identifier: 18.4.1.27
Parent bin: Protein modification > phosphorylation > TKL protein kinase superfamily
